Organism: Paraburkholderia sprentiae WSM5005. Proteins placed by automatic annotation (unreviewed entries).

Sub-pathway: CDP-diacylglycerol from sn-glycerol 3-phosphate
Step 3 of 3: phosphatidate cytidylyltransferase (EC 2.7.7.41). Genes: BJG93_03605 (A0A1I9YE45)
  a 1,2-diacyl-sn-glycero-3-phosphate + CTP + H(+) = a CDP-1,2-diacyl-sn-glycerol + diphosphate [RHEA:16229]

Pathway: CDP-diacylglycerol biosynthesis (phospholipid metabolism) in Paraburkholderia sprentiae WSM5005.
